A KEGG organism pathway
Organism: Streptococcus anginosus SA1 (Prokaryotes > Bacteria > Bacilli > Streptococcus)
The steps and any description are KEGG's general ones. This genome's genes are matched to them by orthology.

[Reaction sequence 1]
(1) beta-D-Glucose 6-phosphate => D-Glucono-1,5-lactone 6-phosphate. beta-D-Glucose 6-phosphate + NADP+ <=> D-Glucono-1,5-lactone 6-phosphate + NADPH + H+ (R02736, EC 1.1.1.363, 1.1.1.49). Catalysed by glucose-6-phosphate 1-dehydrogenase: DK43_06685. Alternatively: beta-D-Glucose 6-phosphate + NAD+ <=> D-Glucono-1,5-lactone 6-phosphate + NADH + H+ (R10907, EC 1.1.1.363). Catalysed by glucose-6-phosphate 1-dehydrogenase: DK43_06685.
(2) D-Glucono-1,5-lactone 6-phosphate => 6-Phospho-D-gluconate. D-Glucono-1,5-lactone 6-phosphate + H2O <=> 6-Phospho-D-gluconate (R02035, EC 3.1.1.31). Catalysed by 6-phosphogluconolactonase: DK43_07125.
(3) 6-Phospho-D-gluconate => D-Ribulose 5-phosphate. 6-Phospho-D-gluconate + NADP+ <=> D-Ribulose 5-phosphate + CO2 + NADPH + H+ (R01528, EC 1.1.1.44). Catalysed by 6-phosphogluconate dehydrogenase: DK43_02695. Alternatively: 6-Phospho-D-gluconate + NAD+ <=> D-Ribulose 5-phosphate + CO2 + NADH + H+ (R10221, EC 1.1.1.343). Catalysed by 6-phosphogluconate dehydrogenase: DK43_02695.
(4) D-Ribulose 5-phosphate <=> D-Xylulose 5-phosphate (R01529, EC 5.1.3.1). Catalysed by ribulose-phosphate 3-epimerase: DK43_01305.
(5) From the product of step 3: D-Ribulose 5-phosphate <=> D-Ribose 5-phosphate. D-Ribose 5-phosphate <=> D-Ribulose 5-phosphate (R01056, EC 5.3.1.6). Catalysed by ribose 5-phosphate isomerase A: DK43_03580.
(6) D-Ribose 5-phosphate + D-Xylulose 5-phosphate <=> Sedoheptulose 7-phosphate + D-Glyceraldehyde 3-phosphate. Sedoheptulose 7-phosphate + D-Glyceraldehyde 3-phosphate <=> D-Ribose 5-phosphate + D-Xylulose 5-phosphate (R01641, EC 2.2.1.1). Catalysed by transketolase: DK43_09035.
(7) Sedoheptulose 7-phosphate + D-Glyceraldehyde 3-phosphate <=> D-Erythrose 4-phosphate + D-Fructose 6-phosphate (R08575, EC 2.2.1.2). Catalysed by transaldolase: DK43_03480.
(8) D-Erythrose 4-phosphate + D-Xylulose 5-phosphate <=> D-Fructose 6-phosphate + D-Glyceraldehyde 3-phosphate. D-Fructose 6-phosphate + D-Glyceraldehyde 3-phosphate <=> D-Erythrose 4-phosphate + D-Xylulose 5-phosphate (R01067, EC 2.2.1.1). Catalysed by transketolase: DK43_09035.
(9) D-Fructose 6-phosphate <=> alpha-D-Glucose 6-phosphate. alpha-D-Glucose 6-phosphate <=> D-Fructose 6-phosphate (R13199, EC 5.3.1.9). Catalysed by glucose-6-phosphate isomerase: pgi (DK43_01220).
(10) alpha-D-Glucose 6-phosphate <=> beta-D-Glucose 6-phosphate (R02739, EC 5.3.1.9). Catalysed by glucose-6-phosphate isomerase: pgi.

[Reaction sequence 2 (genes listed for only part of it)]
(1) D-Ribulose 5-phosphate + Formaldehyde <=> D-arabino-Hex-3-ulose 6-phosphate. Reaction R05338. No gene is listed for this step.
(2) D-arabino-Hex-3-ulose 6-phosphate <=> D-Fructose 6-phosphate. Reaction R05339. No gene is listed for this step.
(3) D-Fructose 6-phosphate => D-Fructose 1,6-bisphosphate. ATP + D-Fructose 6-phosphate <=> ADP + D-Fructose 1,6-bisphosphate (R00756, EC 2.7.1.11). Catalysed by 6-phosphofructokinase 1: DK43_04410.
(4) D-Fructose 1,6-bisphosphate <=> D-Glyceraldehyde 3-phosphate. D-Fructose 1,6-bisphosphate <=> Glycerone phosphate + D-Glyceraldehyde 3-phosphate (R01068, EC 4.1.2.13). Catalysed by fructose-bisphosphate aldolase, class II: DK43_08445.

[Further reactions]
* D-Ribose 5-phosphate <=> 5-Phospho-alpha-D-ribose 1-diphosphate. ATP + D-Ribose 5-phosphate <=> AMP + 5-Phospho-alpha-D-ribose 1-diphosphate (R01049, EC 2.7.6.1). Catalysed by ribose-phosphate pyrophosphokinase: DK43_04565, DK43_09965.
* D-Fructose 1,6-bisphosphate => D-Fructose 6-phosphate. D-Fructose 1,6-bisphosphate + H2O <=> D-Fructose 6-phosphate + Orthophosphate (R00762, EC 3.1.3.11). Catalysed by fructose-1,6-bisphosphatase III: DK43_06390.
* alpha-D-Glucose 6-phosphate <=> beta-D-Fructose 6-phosphate (R02740, EC 5.3.1.9). Catalysed by glucose-6-phosphate isomerase: pgi.
* alpha-D-Ribose 1-phosphate <=> D-Ribose 5-phosphate (R01057, EC 5.4.2.2). Catalysed by phosphoglucomutase: DK43_04230, DK43_04605.
* 2-Deoxy-D-ribose 5-phosphate <=> D-Glyceraldehyde 3-phosphate. 2-Deoxy-D-ribose 5-phosphate <=> D-Glyceraldehyde 3-phosphate + Acetaldehyde (R01066, EC 4.1.2.4). Catalysed by deoxyribose-phosphate aldolase: DK43_05195.

This pathway is Pentose phosphate pathway - Streptococcus anginosus SA1.
KEGG pathway sans00030
Class: Metabolism > Carbohydrate metabolism

[Modules complete in this genome]
* Pentose phosphate pathway (Pentose phosphate cycle) (M00004)
* PRPP biosynthesis, ribose-5P => PRPP (M00005)
* Pentose phosphate pathway, oxidative phase, glucose-6P => ribulose-5P (M00006)
* Pentose phosphate pathway, non-oxidative phase, fructose-6P => ribose-5P (M00007)
